# Coenzyme metabolism > prenylquinone biosynthesis > ubiquinone biosynthesis

Organism: Eucalyptus grandis
Source: MapMan bin assignment (PLAZA 5.0)

Coenzyme metabolism > prenylquinone biosynthesis > ubiquinone biosynthesis > 4-hydroxybenzoate:polyprenyl diphosphate transferase (COQ2) (2):
Eucgr.G01369, LOC104453150

Coenzyme metabolism > prenylquinone biosynthesis > ubiquinone biosynthesis > hexaprenyldihydroxybenzoate O-methyltransferase (COQ3) (1):
- LOC104440595 (ubiquinone biosynthesis O-methyltransferase, mitochondrial)

Coenzyme metabolism > prenylquinone biosynthesis > ubiquinone biosynthesis > C-methyltransferase (COQ5) (1):
- LOC104418678 (2-methoxy-6-polyprenyl-1,4-benzoquinol methylase, mitochondrial)

Coenzyme metabolism > prenylquinone biosynthesis > ubiquinone biosynthesis > hydroxylase (COQ6) (1):
LOC104456051

Identifier: 7.8.3
Parent bin: Coenzyme metabolism > prenylquinone biosynthesis
Child terms with annotated genes: Coenzyme metabolism > prenylquinone biosynthesis > ubiquinone biosynthesis > 4-hydroxybenzoate:polyprenyl diphosphate transferase (COQ2) (2); Coenzyme metabolism > prenylquinone biosynthesis > ubiquinone biosynthesis > hexaprenyldihydroxybenzoate O-methyltransferase (COQ3) (1); Coenzyme metabolism > prenylquinone biosynthesis > ubiquinone biosynthesis > C-methyltransferase (COQ5) (1); Coenzyme metabolism > prenylquinone biosynthesis > ubiquinone biosynthesis > hydroxylase (COQ6) (1)
